L-homocysteine biosynthesis in Flavivirga rizhaonensis

Class: Amino-acid biosynthesis. Proteins placed by automatic annotation (unreviewed entries).

Sub-pathway: L-homocysteine from S-adenosyl-L-homocysteine
Step 1 of 1: adenosylhomocysteinase (EC 3.13.2.1). Genes: ahcY (EM932_09280, A0A4S1DY51)
  S-adenosyl-L-homocysteine + H2O = L-homocysteine + adenosine [RHEA:21708]
